# Glycerolipid metabolism - Treponema medium
KEGG pathway tmed00561
Organism: Treponema medium (Prokaryotes > Bacteria > Spirochaetota > Treponema)
Projected from a reference pathway through KEGG orthologs, so not all of it need apply to this organism.
Class: Metabolism > Lipid metabolism

## Reactions
  1-Acyl-sn-glycerol 3-phosphate => Phosphatidate. Phosphatidate + CoA <=> 1-Acyl-sn-glycerol 3-phosphate + Acyl-CoA (R02241, EC 2.3.1.51). Catalysed by 1-acyl-sn-glycerol-3-phosphate acyltransferase: DWB79_01185.
  Glycerol => sn-Glycerol 3-phosphate. ATP + Glycerol <=> ADP + sn-Glycerol 3-phosphate (R00847, EC 2.7.1.30). Catalysed by glycerol kinase: glpK (DWB79_05945).
  1,2-Diacyl-sn-glycerol => 1,2-Diacyl-3-alpha-D-glucosyl-sn-glycerol. UDP-glucose + 1,2-Diacyl-sn-glycerol <=> UDP + 1,2-Diacyl-3-alpha-D-glucosyl-sn-glycerol (R10850, EC 2.4.1.337). Catalysed by 1,2-diacylglycerol 3-alpha-glucosyltransferase: DWB79_04665.
  D-Glyceraldehyde <=> D-Glycerate. D-Glyceraldehyde + NAD+ + H2O <=> D-Glycerate + NADH + H+ (R01752, EC 1.2.1.3). Catalysed by aldehyde dehydrogenase (NAD+): DWB79_00440.
